EMBL GEMs Methylocapsa aurea KYG T: Central Metabolism
Organism: Methylocapsa aurea KYG T
3 reactions and 6 genes.
The model file names no subsystems; reactions are grouped by the subsystem or pathway that their identifiers have in BiGG, VMH, KEGG or MetaCyc, so a group may be only a fragment of its pathway.

1. Glycerol-3-phosphate dehydrogenase (FAD) (G3PD), EC 1.1.99.5
   FAD + Glycerol 3-phosphate -> Dihydroxyacetone phosphate + FADH2  (cytosol)
   Genes: WP_036259268.1

2. 3-oxoacid CoA-transferase (Succinyl-CoA: acetoacetate) (OCOAT1), EC 2.8.3.5
   Acetoacetate + Succinyl-CoA -> Acetoacetyl-CoA + Succinate  (cytosol)
   Genes: WP_036260440.1 or WP_036260442.1 or (WP_036260440.1 and WP_036260442.1) or (WP_036261524.1 and WP_084572664.1)

3. Pyruvate,phosphate dikinase. (PPDK), EC 2.7.9.1
   ATP + Phosphate + Pyruvate -> AMP + H+ + Phosphoenolpyruvate + Diphosphate  (cytosol)
   Genes: WP_036257747.1